Organism: Microlunatus antarcticus. Proteins placed by automatic annotation (unreviewed entries).

Sub-pathway: (S)-dihydroorotate from bicarbonate
Step 1 of 3: carbamoyl-phosphate synthase (glutamine-hydrolyzing) (EC 6.3.5.5); glutaminase (EC 3.5.1.2). Genes: carA (FHX39_002241, A0A7W5JVU1)
  hydrogencarbonate + L-glutamine + 2 ATP + H2O = carbamoyl phosphate + L-glutamate + 2 ADP + phosphate + 2 H(+) [RHEA:18633]
  L-glutamine + H2O = L-glutamate + NH4(+) [RHEA:15889]
Step 1 of 3: carbamoyl-phosphate synthase (glutamine-hydrolyzing) (EC 6.3.5.5); carbamoyl-phosphate synthase (ammonia) (EC 6.3.4.16). Genes: carB (FHX39_002240, A0A7W5JWD0)
  hydrogencarbonate + L-glutamine + 2 ATP + H2O = carbamoyl phosphate + L-glutamate + 2 ADP + phosphate + 2 H(+) [RHEA:18633]
  hydrogencarbonate + NH4(+) + 2 ATP = carbamoyl phosphate + 2 ADP + phosphate + 2 H(+) [RHEA:18029]
Step 2 of 3: aspartate carbamoyltransferase (EC 2.1.3.2). Genes: pyrB (FHX39_000872, A0A7W5P600)
  carbamoyl phosphate + L-aspartate = N-carbamoyl-L-aspartate + phosphate + H(+) [RHEA:20013]
Step 3 of 3: dihydroorotase (EC 3.5.2.3). Genes: pyrC (FHX39_000871, A0A7W5P623)
  (S)-dihydroorotate + H2O = N-carbamoyl-L-aspartate + H(+) [RHEA:24296]

Sub-pathway: orotate from (S)-dihydroorotate (quinone route)
Step 1 of 1: dihydroorotate dehydrogenase (quinone) (EC 1.3.5.2). Genes: pyrD (FHX39_002239, A0A7W5JW58)
  (S)-dihydroorotate + a quinone = orotate + a quinol [RHEA:30187]

Sub-pathway: UMP from orotate
Step 1 of 2: orotate phosphoribosyltransferase (EC 2.4.2.10). Genes: pyrE (FHX39_003983, A0A7W5P9J0)
  orotidine 5'-phosphate + diphosphate = orotate + 5-phospho-alpha-D-ribose 1-diphosphate [RHEA:10380]
Step 2 of 2: orotidine-5'-phosphate decarboxylase (EC 4.1.1.23). Genes: FHX39_002238 (A0A7W5JVU4)
  orotidine 5'-phosphate + H(+) = UMP + CO2 [RHEA:11596]

Pathway: UMP biosynthesis via de novo pathway (pyrimidine metabolism) in Microlunatus antarcticus.
